Arginine and proline metabolism - Metallosphaera hakonensis JCM 8857 = DSM 7519
KEGG pathway mhk00330
Organism: Metallosphaera hakonensis JCM 8857 = DSM 7519 (Prokaryotes > Archaea > Thermoproteota > Metallosphaera)
Genes are placed on KEGG's reference pathway by orthology. The organism may not use every step.
Class: Metabolism > Amino acid metabolism

Polyamine biosynthesis, arginine => agmatine => putrescine => spermidine (module M00133, partly present)
(1) L-Arginine => Agmatine. Reaction R00566. No gene is listed for this step.
(2) Agmatine => Putrescine. Agmatine + H2O <=> Putrescine + Urea (R01157, EC 3.5.3.11). Catalysed by agmatinase: speB (DFR87_05160), speB (DFR87_07475).
(3) New starting compound: S-Adenosyl-L-methionine => S-Adenosylmethioninamine. S-Adenosyl-L-methionine + H+ <=> S-Adenosylmethioninamine + CO2 (R00178, EC 4.1.1.50). Catalysed by S-adenosylmethionine decarboxylase: speD (DFR87_08825), speD (DFR87_10445).
(4) S-Adenosylmethioninamine + Putrescine => Spermidine. S-Adenosylmethioninamine + Putrescine <=> 5'-Methylthioadenosine + Spermidine (R01920, EC 2.5.1.16). Catalysed by spermidine synthase: speE (DFR87_06690).

Further reactions
* (S)-1-Pyrroline-5-carboxylate <=> L-Proline. L-Proline + NADP+ <=> (S)-1-Pyrroline-5-carboxylate + NADPH + H+ (R01251, EC 1.5.1.2). Catalysed by pyrroline-5-carboxylate reductase: DFR87_00875.
* (S)-1-Pyrroline-5-carboxylate <=> L-Proline. L-Proline + NAD+ <=> (S)-1-Pyrroline-5-carboxylate + NADH + H+ (R01248, EC 1.5.1.2). Catalysed by pyrroline-5-carboxylate reductase: DFR87_00875.
* L-Glutamate 5-semialdehyde => L-Glutamate. L-Glutamate 5-semialdehyde + NADP+ + H2O <=> L-Glutamate + NADPH + H+ (R13148, EC 1.2.1.88). Catalysed by 1-pyrroline-5-carboxylate dehydrogenase: DFR87_04215.
* Creatinine <=> Creatine. Creatinine + H2O <=> Creatine (R01884, EC 3.5.2.10). Catalysed by creatinine amidohydrolase: DFR87_11860.
* N-Methylhydantoin <=> N-Carbamoylsarcosine. ATP + N-Methylhydantoin + 2 H2O <=> ADP + Orthophosphate + N-Carbamoylsarcosine (R03187, EC 3.5.2.14). Catalysed by N-methylhydantoinase A: DFR87_01485; N-methylhydantoinase B: DFR87_01480.
* L-Glutamate 5-semialdehyde => L-Glutamate. L-Glutamate 5-semialdehyde + NAD+ + H2O <=> L-Glutamate + NADH + H+ (R00245, EC 1.2.1.88). Catalysed by 1-pyrroline-5-carboxylate dehydrogenase: DFR87_04215.
* (S)-1-Pyrroline-5-carboxylate => L-Glutamate. (S)-1-Pyrroline-5-carboxylate + NAD+ + 2 H2O <=> L-Glutamate + NADH + H+ (R00707, EC 1.2.1.88). Catalysed by 1-pyrroline-5-carboxylate dehydrogenase: DFR87_04215.
* L-1-Pyrroline-3-hydroxy-5-carboxylate => Hydroxyproline. Hydroxyproline + NAD+ <=> L-1-Pyrroline-3-hydroxy-5-carboxylate + NADH + H+ (R03291, EC 1.5.1.2). Catalysed by pyrroline-5-carboxylate reductase: DFR87_00875.
* L-1-Pyrroline-3-hydroxy-5-carboxylate => Hydroxyproline. Hydroxyproline + NADP+ <=> L-1-Pyrroline-3-hydroxy-5-carboxylate + NADPH + H+ (R03293, EC 1.5.1.2). Catalysed by pyrroline-5-carboxylate reductase: DFR87_00875.
* L-4-Hydroxyglutamate semialdehyde => L-erythro-4-Hydroxyglutamate. L-erythro-4-Hydroxyglutamate + NADH + H+ <=> L-4-Hydroxyglutamate semialdehyde + NAD+ + H2O (R05051, EC 1.2.1.88). Catalysed by 1-pyrroline-5-carboxylate dehydrogenase: DFR87_04215.
* L-erythro-4-Hydroxyglutamate => (4R)-4-Hydroxy-2-oxoglutarate. L-erythro-4-Hydroxyglutamate + 2-Oxoglutarate <=> (4R)-4-Hydroxy-2-oxoglutarate + L-Glutamate (R05052, EC 2.6.1.1). Catalysed by aspartate aminotransferase: DFR87_10255.
* L-1-Pyrroline-3-hydroxy-5-carboxylate => L-erythro-4-Hydroxyglutamate. L-1-Pyrroline-3-hydroxy-5-carboxylate + NAD+ + 2 H2O <=> L-erythro-4-Hydroxyglutamate + NADH + H+ (R04444, EC 1.2.1.88). Catalysed by 1-pyrroline-5-carboxylate dehydrogenase: DFR87_04215.
* L-1-Pyrroline-3-hydroxy-5-carboxylate => L-erythro-4-Hydroxyglutamate. L-1-Pyrroline-3-hydroxy-5-carboxylate + NADP+ + 2 H2O <=> L-erythro-4-Hydroxyglutamate + NADPH + H+ (R04445, EC 1.2.1.88). Catalysed by 1-pyrroline-5-carboxylate dehydrogenase: DFR87_04215.
